L-phenylalanine biosynthesis in Paenibacillus lutrae

Class: Amino-acid biosynthesis. Proteins placed by automatic annotation (unreviewed entries).

Sub-pathway: phenylpyruvate from prephenate
Step 1 of 1: prephenate dehydratase (EC 4.2.1.51). Genes: pheA (EDM21_08975, A0A7X3JZ34)
  prephenate + H(+) = 3-phenylpyruvate + CO2 + H2O [RHEA:21648]
